Nitrogen metabolism - Slackia heliotrinireducens
KEGG pathway shi00910
Organism: Slackia heliotrinireducens (Prokaryotes > Bacteria > Actinomycetota > Slackia)
The steps and any description are KEGG's general ones. This genome's genes are matched to them by orthology.
Class: Metabolism > Energy metabolism

The biological process of the nitrogen cycle is a complex interplay among different microorganisms catalyzing different reactions, where nitrogen is found in various oxidation states ranging from +5 in nitrate to -3 in ammonia. The core nitrogen cycle involves four reduction pathways and two oxidation pathways. Nitrogen fixation is the process of reducing atmospheric molecular nitrogen to ammonia, a biologically useful reduced form incorporated into amino acids and other vital compounds. The ability of fixing atmospheric nitrogen by the nitrogenase enzyme complex is present in restricted prokaryotes (diazotrophs). The other reduction pathways are assimilatory nitrate reduction and dissimilatory nitrate reduction both for conversion to ammonia, and denitrification. Denitrification is a respiration in which nitrate or nitrite is reduced as a terminal electron acceptor under low oxygen or anoxic conditions, producing gaseous nitrogen compounds (N2, NO and N2O) to the atmosphere. The two oxidation pathways are nitrification and anaerobic ammonium oxidation (anammox). Nitrification is the oxidation of ammonia (NH3) with oxygen into nitrite followed by the oxidation of nitrite into nitrate. The first step is performed by ammonia-oxidizing microorganisms (e.g., Nitrosomonas and Nitrosococcus) and the second step by nitrite-oxidizing microorganisms (e.g., Nitrobacter). Anammox is a biochemical process of oxidizing ammonium (NH4+) into dinitrogen gas (N2) using nitrite as an electron acceptor. It occurs in the anammoxosome, a membrane bound compartment inside the cytoplasm, of anammox bacteria (e.g., Planctomycetes).

Dissimilatory nitrate reduction, nitrate => ammonia (module M00530, partly present):
(1) Nitrate => Nitrite. Nitrite + Acceptor + H2O <=> Nitrate + Reduced acceptor (R00798, EC 1.7.99.-). Catalysed by nitrate reductase (cytochrome): Shel_07590; nitrate reductase (cytochrome), electron transfer subunit: Shel_07600. Alternatively: 2 Ferrocytochrome + Nitrate <=> 2 Ferricytochrome + Nitrite + H2O (R03071, EC 1.9.6.1). Catalysed by nitrate reductase (cytochrome): Shel_07590.
(2) Nitrite => Ammonia. Ammonia + 2 H2O + 6 Ferricytochrome c <=> Nitrite + 6 Ferrocytochrome c + 6 H+ (R05712, EC 1.7.2.2). Catalysed by nitrite reductase (cytochrome c-552): Shel_08100.

Further reactions:
  Carbamoyl phosphate => Carbamate. ATP + Carbamate <=> ADP + Carbamoyl phosphate (R01395, EC 2.7.2.2). Catalysed by carbamate kinase: Shel_00850, Shel_02380, Shel_05980, Shel_12560.
  Ammonia => L-Glutamine. ATP + L-Glutamate + Ammonia <=> ADP + Orthophosphate + L-Glutamine (R00253, EC 6.3.1.2). Catalysed by glutamine synthetase: Shel_19880, Shel_19890.
  L-Glutamate <=> Ammonia. L-Glutamate + NADP+ + H2O <=> 2-Oxoglutarate + Ammonia + NADPH + H+ (R00248, EC 1.4.1.4). Catalysed by glutamate dehydrogenase (NADP+): Shel_10490.
  CO2 => HCO3-. HCO3- + H+ <=> CO2 + H2O (R10092, EC 4.2.1.1). Catalysed by carbonic anhydrase: Shel_09780.
  Hydroxylamine => Ammonia. Ammonia + NAD+ + H2O <=> Hydroxylamine + NADH + H+ (R00143, EC 1.7.99.1). Catalysed by hydroxylamine reductase: Shel_28240.
